Glycerophospholipid metabolism - Lautropia mirabilis
KEGG pathway lmir00564
Organism: Lautropia mirabilis (Prokaryotes > Bacteria > Betaproteobacteria > Lautropia)
Projected from a reference pathway through KEGG orthologs, so not all of it need apply to this organism.
Only part of this genome's gene assignments is listed here.
Class: Metabolism > Lipid metabolism

Phosphatidylethanolamine (PE) biosynthesis, PA => PS => PE (module M00093, complete in this genome):
Step 1: Phosphatidate => CDP-diacylglycerol. CTP + Phosphatidate <=> Diphosphate + CDP-diacylglycerol (R01799, EC 2.7.7.41). Catalysed by phosphatidate cytidylyltransferase: cdsA_1 (NCTC12852_00189), cdsA_2 (NCTC12852_01659).
Step 2: CDP-diacylglycerol => Phosphatidylserine. CDP-diacylglycerol + L-Serine <=> CMP + Phosphatidylserine (R01800, EC 2.7.8.8). Catalysed by CDP-diacylglycerol---serine O-phosphatidyltransferase: NCTC12852_02130.
Step 3: Phosphatidylserine => Phosphatidylethanolamine. Phosphatidylserine <=> Phosphatidylethanolamine + CO2 (R02055, EC 4.1.1.65). Catalysed by phosphatidylserine decarboxylase: psd (NCTC12852_00434).

Further reactions:
* 1,2-Diacyl-sn-glycerol => Phosphatidate. ATP + 1,2-Diacyl-sn-glycerol <=> ADP + Phosphatidate (R02240, EC 2.7.1.107). Catalysed by diacylglycerol kinase (ATP): dgkA (NCTC12852_00639).
* Phosphatidylcholine => 1-Acyl-sn-glycero-3-phosphocholine. Phosphatidylcholine + H2O <=> 1-Acyl-sn-glycero-3-phosphocholine + Fatty acid (R01315, EC 3.1.1.4). Catalysed by phospholipase A1/A2: NCTC12852_02322.
* Phosphatidylcholine => 2-Acyl-sn-glycero-3-phosphocholine. Phosphatidylcholine + H2O <=> 2-Acyl-sn-glycero-3-phosphocholine + Fatty acid (R01316, EC 3.1.1.32). Catalysed by phospholipase A1/A2: NCTC12852_02322.
* sn-Glycero-3-phosphocholine => sn-Glycerol 3-phosphate + Choline. sn-Glycero-3-phosphocholine + H2O <=> Choline + sn-Glycerol 3-phosphate (R01030, EC 3.1.4.46). Catalysed by glycerophosphoryl diester phosphodiesterase: glpQ (NCTC12852_02288).
* sn-Glycerol 3-phosphate <=> Glycerone phosphate. sn-Glycerol 3-phosphate + NAD+ <=> Glycerone phosphate + NADH + H+ (R00842, EC 1.1.1.94). Catalysed by glycerol-3-phosphate dehydrogenase (NAD(P)+): gpsA (NCTC12852_00274).
* 1-Acyl-sn-glycerol 3-phosphate => Phosphatidate. Phosphatidate + CoA <=> 1-Acyl-sn-glycerol 3-phosphate + Acyl-CoA (R02241, EC 2.3.1.51). Catalysed by 1-acyl-sn-glycerol-3-phosphate acyltransferase: plsC (NCTC12852_02447), NCTC12852_02547.
* sn-Glycerol 3-phosphate <=> Glycerone phosphate. sn-Glycerol 3-phosphate + NADP+ <=> Glycerone phosphate + NADPH + H+ (R00844, EC 1.1.1.94). Catalysed by glycerol-3-phosphate dehydrogenase (NAD(P)+): gpsA.
* sn-Glycerol 3-phosphate <=> Glycerone phosphate. sn-Glycerol 3-phosphate + FAD <=> Glycerone phosphate + FADH2 (R00848, EC 1.1.5.3). Catalysed by glycerol-3-phosphate dehydrogenase: glpD (NCTC12852_00671).
* sn-Glycerol 3-phosphate => 1-Acyl-sn-glycerol 3-phosphate. Acyl phosphate + sn-Glycerol 3-phosphate <=> 1-Acyl-sn-glycerol 3-phosphate + Orthophosphate (R12241, EC 2.3.1.275). Catalysed by acyl phosphate:glycerol-3-phosphate acyltransferase: plsY (NCTC12852_01091).
* Phosphatidylserine => 2-Acyl-sn-glycero-3-phosphoserine. Phosphatidylserine + H2O <=> 2-Acyl-sn-glycero-3-phosphoserine + Fatty acid (R04034, EC 3.1.1.32). Catalysed by phospholipase A1/A2: NCTC12852_02322.
* Phosphatidylethanolamine => 1-Acyl-sn-glycero-3-phosphoethanolamine. Phosphatidylethanolamine + H2O <=> 1-Acyl-sn-glycero-3-phosphoethanolamine + Fatty acid (R02053, EC 3.1.1.4). Catalysed by phospholipase A1/A2: NCTC12852_02322.
* sn-Glycero-3-phosphoethanolamine => Ethanolamine + sn-Glycerol 3-phosphate. sn-Glycero-3-phosphoethanolamine + H2O <=> Ethanolamine + sn-Glycerol 3-phosphate (R01470, EC 3.1.4.46). Catalysed by glycerophosphoryl diester phosphodiesterase: glpQ.
* Phosphatidylethanolamine => 2-Acyl-sn-glycero-3-phosphoethanolamine. Phosphatidylethanolamine + H2O <=> 2-Acyl-sn-glycero-3-phosphoethanolamine + Fatty acid (R02054, EC 3.1.1.32). Catalysed by phospholipase A1/A2: NCTC12852_02322.
* CDP-diacylglycerol => Phosphatidylglycerophosphate. CDP-diacylglycerol + sn-Glycerol 3-phosphate <=> CMP + Phosphatidylglycerophosphate (R01801, EC 2.7.8.5). Catalysed by CDP-diacylglycerol---glycerol-3-phosphate 3-phosphatidyltransferase: pgsA (NCTC12852_01960).
* Phosphatidylglycerophosphate => Phosphatidylglycerol. Phosphatidylglycerophosphate + H2O <=> Phosphatidylglycerol + Orthophosphate (R02029, EC 3.1.3.27). Catalysed by phosphatidylglycerophosphatase A: pgpA (NCTC12852_02571).
* Phosphatidylglycerol => Cardiolipin. 2 Phosphatidylglycerol <=> Cardiolipin + Glycerol (R07390, EC 2.7.8.-). Catalysed by cardiolipin synthase A/B: cls_1 (NCTC12852_01485), cls_2 (NCTC12852_02158).

Modules complete in this genome:
* Phosphatidylethanolamine (PE) biosynthesis, PA => PS => PE (M00093)
